Glycerophospholipid metabolism in Mycobacterium haemophilum

Class: Membrane lipid metabolism. Proteins placed by automatic annotation (unreviewed entries).

Member: glycerol-3-phosphate dehydrogenase [NAD(P)(+)] (EC 1.1.1.94); glycerol-3-phosphate dehydrogenase (NAD(+)) (EC 1.1.1.8). Genes: gpsA (ABH38_05210, A0A0I9TTF5), gpsA (ABH38_00115, A0A0I9TU93)
  sn-glycerol 3-phosphate + NAD(+) = dihydroxyacetone phosphate + NADH + H(+) [RHEA:11092]
  sn-glycerol 3-phosphate + NADP(+) = dihydroxyacetone phosphate + NADPH + H(+) [RHEA:11096]
